One subsystem of EMBL GEMs Carnobacterium inhibens subsp gilichinskyi WN1359, a genome-scale metabolic model of Carnobacterium inhibens subsp gilichinskyi WN1359: 6 reactions and 3 genes.
The model file names no subsystems; reactions are grouped by the subsystem or pathway that their identifiers have in BiGG, VMH, KEGG or MetaCyc, so a group may be only a fragment of its pathway.

1. 6-phospho-beta-galactosidase
   H2O + Lactose-6-phosphate => D-Glucose + D-Galactose 6-phosphate  (cytosol)
   Genes: WP_023178964.1

2. Galactose-6-phosphate isomerase
   D-Galactose 6-phosphate <=> D-Tagatose 6-phosphate  (cytosol)

3. Galactose 1 phosphate uridylyltransferase, EC 2.7.7.64
   Alpha-D-Galactose 1-phosphate + H+ + UTP <=> Diphosphate + UDPgalactose  (cytosol)
   Genes: WP_023179251.1

4. Raffinose galactohydrolase, EC 3.2.1.22
   H2O + Raffinose => D-Galactose + Sucrose  (cytosol)
   Genes: WP_023179239.1

5. Beta-glucuronidase (tryptophanyl)
   H2O + Tryptophanyl-beta-D-glucuronide => D-Glucuronate + H+ + L-Tryptophan  (cytosol)

6. Glucuronosyltransferase (tryptophanyl)
   L-Tryptophan + UDP-D-glucuronate <=> UDP + Tryptophanyl-beta-D-glucuronide  (cytosol)

Subsystem: Galactose metabolism